A KEGG organism pathway
Organism: Paenibacillus baekrokdamisoli (Prokaryotes > Bacteria > Bacilli > Paenibacillus)
The steps and any description are KEGG's general ones. This genome's genes are matched to them by orthology.

[Reaction sequence 1 (genes listed for only part of it)]
Step 1: Pyruvate => (R)-2-Methylmalate. Reaction R07399. No gene is listed for this step.
Step 2: (R)-2-Methylmalate <=> 2-Methylmaleate. (R)-2-Methylmalate <=> 2-Methylmaleate + H2O (R03896, EC 4.2.1.35). Catalysed by 3-isopropylmalate/(R)-2-methylmalate dehydratase large subunit: leuC (Back11_10170); 3-isopropylmalate/(R)-2-methylmalate dehydratase small subunit: leuD (Back11_10180).
Step 3: 2-Methylmaleate <=> D-erythro-3-Methylmalate. 2-Methylmaleate + H2O <=> D-erythro-3-Methylmalate (R03898, EC 4.2.1.35). Catalysed by 3-isopropylmalate/(R)-2-methylmalate dehydratase large subunit: leuC; 3-isopropylmalate/(R)-2-methylmalate dehydratase small subunit: leuD.
Step 4: D-erythro-3-Methylmalate <=> 2-Oxobutanoate. 2-Oxobutanoate + CO2 + NADH + H+ <=> D-erythro-3-Methylmalate + NAD+ (R00994, EC 1.1.1.85). Catalysed by 3-isopropylmalate dehydrogenase: leuB (Back11_61790).

[Further reactions]
* Pyruvate => (S)-2-Acetolactate. (S)-2-Acetolactate + CO2 <=> 2 Pyruvate (R00226, EC 2.2.1.6). Catalysed by acetolactate synthase I/II/III large subunit: Back11_47740, alsS (Back11_61720); acetolactate synthase I/III small subunit: ilvH (Back11_61730).
* Itaconate <=> Itaconyl-CoA. ATP + Itaconate + CoA <=> ADP + Orthophosphate + Itaconyl-CoA (R02404, EC 6.2.1.5). Catalysed by succinyl-CoA synthetase alpha subunit: sucD (Back11_22320); succinyl-CoA synthetase beta subunit: sucC (Back11_22330).

Name of this pathway: C5-Branched dibasic acid metabolism - Paenibacillus baekrokdamisoli
KEGG pathway pbk00660
Class: Metabolism > Carbohydrate metabolism
